# Oxidative phosphorylation - Massilia violaceinigra
KEGG pathway mass00190
Organism: Massilia violaceinigra (Prokaryotes > Bacteria > Betaproteobacteria > Massilia)
The steps and any description are KEGG's general ones. This genome's genes are matched to them by orthology.
Only part of this genome's gene assignments is listed here.
Class: Metabolism > Energy metabolism

Reactions:
* Succinate + Quinone => Fumarate + Hydroquinone. Quinone + Succinate <=> Hydroquinone + Fumarate (R02164, EC 1.3.5.1). Catalysed by succinate dehydrogenase flavoprotein subunit: CR152_16910; succinate dehydrogenase iron-sulfur subunit: sdhB (CR152_16915); succinate dehydrogenase cytochrome b subunit: sdhC (CR152_16900); succinate dehydrogenase membrane anchor subunit: sdhD (CR152_16905).
* Ubiquinone + NADH + H+ => Ubiquinol + NAD+. Ubiquinone + NADH + H+ + 4 H+ <=> Ubiquinol + NAD+ + 4 H+ (R11945, EC 7.1.1.2). Catalysed by NADH-quinone oxidoreductase subunit B: CR152_17690; NADH-quinone oxidoreductase subunit N: CR152_17750.

Other genes on the map:
* ccoN (CR152_26490): cytochrome c oxidase cbb3-type subunit I [K00404; EC 7.1.1.9]
* ccoO (CR152_26485): cytochrome c oxidase cbb3-type subunit II [K00405]
* ccoP (CR152_26475): cytochrome c oxidase cbb3-type subunit III [K00406]
* CR152_26480: CcoQ/FixQ family Cbb3-type cytochrome c oxidase assembly chaperone [K00407]
* petA (CR152_03270): ubiquinol-cytochrome c reductase iron-sulfur subunit [K00411; EC 7.1.1.8]
* CR152_03265: cytochrome b [K00412]
* cydB (CR152_29210): cytochrome bd ubiquinol oxidase subunit II [K00426; EC 7.1.1.7]
* cydB (CR152_31445): cytochrome bd ubiquinol oxidase subunit II [K00426; EC 7.1.1.7]
* ppk1 (CR152_28090): polyphosphate kinase [K00937; EC 2.7.4.1]
* atpD (CR152_02120): F-type H+/Na+-transporting ATPase subunit beta [K02112; EC 7.1.2.2, 7.2.2.1]
* ctaD (CR152_07780): cytochrome c oxidase subunit I [K02274; EC 7.1.1.9]
* ctaD (CR152_24500): cytochrome c oxidase subunit I [K02274; EC 7.1.1.9]
* CR152_08760: histidine kinase [K08738]
* CR152_27355: cache type 2 domain-containing protein [K08738]
* ctaD (CR152_11880): cytochrome c oxidase subunit I+III [K15408; EC 7.1.1.9]

Modules complete in this genome:
* Cytochrome c oxidase, cbb3-type (M00156)
* NADH:quinone oxidoreductase, prokaryotes (M00144)
* Succinate dehydrogenase, prokaryotes (M00149)
* Cytochrome bc1 complex respiratory unit (M00151)
* Cytochrome c oxidase, prokaryotes (M00155)
* F-type ATPase, prokaryotes and chloroplasts (M00157)
